L-valine biosynthesis in Micromonospora jinlongensis

Class: Amino-acid biosynthesis. Proteins placed by automatic annotation (unreviewed entries).

Sub-pathway: L-valine from pyruvate
Step 1 of 4: acetolactate synthase (EC 2.2.1.6). Genes: HNR22_005109 (A0A7Y9X6K4), HNR22_005110 (A0A7Y9X7A3)
  2 pyruvate + H(+) = (2S)-2-acetolactate + CO2 [RHEA:25249]
Step 2 of 4: ketol-acid reductoisomerase (NADP(+)) (EC 1.1.1.86); ketol-acid reductoisomerase [NAD(P)(+)] (EC 1.1.1.383). Genes: ilvC (HNR22_005111, A0A7Y9X5G5)
  (2R)-2,3-dihydroxy-3-methylbutanoate + NADP(+) = (2S)-2-acetolactate + NADPH + H(+) [RHEA:22068]
  (2R,3R)-2,3-dihydroxy-3-methylpentanoate + NADP(+) = (S)-2-ethyl-2-hydroxy-3-oxobutanoate + NADPH + H(+) [RHEA:13493]
Step 3 of 4: dihydroxy-acid dehydratase (EC 4.2.1.9). Genes: ilvD (HNR22_005107, A0A7Y9X712)
  (2R,3R)-2,3-dihydroxy-3-methylpentanoate = (S)-3-methyl-2-oxopentanoate + H2O [RHEA:27694]
  (2R)-2,3-dihydroxy-3-methylbutanoate = 3-methyl-2-oxobutanoate + H2O [RHEA:24809]
Step 4 of 4: branched-chain-amino-acid transaminase (EC 2.6.1.42). Genes: HNR22_005116 (A0A7Z0BHL5)
  L-valine + 2-oxoglutarate = 3-methyl-2-oxobutanoate + L-glutamate [RHEA:24813]
  L-isoleucine + 2-oxoglutarate = (S)-3-methyl-2-oxopentanoate + L-glutamate [RHEA:24801]
  L-leucine + 2-oxoglutarate = 4-methyl-2-oxopentanoate + L-glutamate [RHEA:18321]
